One subsystem of Gut microbiome atlas model msp_0524, a genome-scale metabolic model of Mordavella sp. Marseille-P3756 (metagenomic species pangenome msp_0524): 14 reactions.
The model file names no subsystems; reactions are grouped by the subsystem or pathway that their identifiers have in BiGG, VMH, KEGG or MetaCyc, so a group may be only a fragment of its pathway.

1. beta-D-Glucoside glucohydrolase, EC 3.2.1.21
   H2O + CELB → 2 beta-D-Glucose  (cytosol)

2. 1,4-beta-D-Glucan glucohydrolase, EC 3.2.1.74, 3.2.1.21
   H2O + CELB → 2 D-Glucose  (cytosol)

3. Amylomaltase (maltotriose), EC 2.4.1.25
   Maltose + Amylotriose ⇌ D-Glucose + Maltotetraose  (cytosol)

4. Amylomaltase (maltotetraose), EC 2.4.1.25
   Maltose + Maltotetraose ⇌ D-Glucose + Maltopentaose  (cytosol)

5. Amylomaltase (maltopentaose), EC 2.4.1.25
   Maltose + Maltopentaose ⇌ D-Glucose + Maltohexaose  (cytosol)

6. beta-D-Glucose 1-phosphate 1,6-phosphomutase, EC 5.4.2.6
   beta-D-Glucose 1-phosphate ⇌ beta-D-Glucose 6-phosphate  (cytosol)

7. Sucrose 6-phosphate fructohydrolase, EC 3.2.1.26
   H2O + 6-Phosphosucrose → D-glucose-6-phosphate + D-Fructose  (cytosol)

8. Dextrin 6-alpha-D-glucanohydrolase, EC 3.2.1.33
   H2O + Starch → D-Glucose + Amylose  (cytosol)

9. 1,4-alpha-D-Glucan:orthophosphate alpha-D-glucosyltransferase, EC 2.4.1.1
   Phosphate + H+ + Starch ⇌ Glucose-1-phosphate + Amylose  (cytosol)

10. ATP:alpha-D-glucose-1-phosphate adenyltransferase, EC 2.7.7.27
   ATP + Glucose-1-phosphate ⇌ PPi + ADPglucose  (cytosol)

11. Cyclomaltodextrin dextrin-hydrolase (decyclizing), EC 3.2.1.54
   H2O + Cyclomaltodextrin → Maltodextrin  (cytosol)

12. D-Glucoside glucohydrolase, EC 3.2.1.21
   H2O + D-Glucoside → D-Glucose + ROH  (cytosol)

13. 1,4-alpha-D-Glucan maltohydrolase, EC 3.2.1.2
   Starch → 4 D-Glucose + Maltose  (cytosol)

14. alpha-D-Glucoside glucohydrolase, EC 3.2.1.20
   H2O + Maltose → 2 D-Glucose  (cytosol)

Subsystem: Starch and sucrose metabolism